Organism: Streptomyces tirandamycinicus. Proteins placed by automatic annotation (unreviewed entries).

Sub-pathway: FMN from riboflavin (ATP route)
Step 1 of 1: riboflavin kinase (EC 2.7.1.26); FAD synthase (EC 2.7.7.2). Genes: DDW44_22795 (A0A2S1SY36)
  riboflavin + ATP = FMN + ADP + H(+) [RHEA:14357]
  FMN + ATP + H(+) = FAD + diphosphate [RHEA:17237]

Pathway: FMN biosynthesis (cofactor biosynthesis) in Streptomyces tirandamycinicus.
